# Ascorbate and aldarate metabolism - Pelagibacterium halotolerans
KEGG pathway phl00053
Organism: Pelagibacterium halotolerans (Prokaryotes > Bacteria > Alphaproteobacteria > Pelagibacterium)
Derived from the reference map by orthology, which does not show that the pathway is active here.
Class: Metabolism > Carbohydrate metabolism

## UDP-GlcA/GalA biosynthesis, UDP-Glc => UDP-GlcA => UDP-GalA (module M00999, complete in this genome)
(1) UDP-glucose => UDP-glucuronate. UDP-glucose + H2O + 2 NAD+ <=> UDP-glucuronate + 2 NADH + 2 H+ (R00286, EC 1.1.1.22). Catalysed by UDPglucose 6-dehydrogenase: KKY_3139.
(2) UDP-glucuronate <=> UDP-D-galacturonate (R01385, EC 5.1.3.6). Catalysed by UDP-glucuronate 4-epimerase: KKY_3138.

## Further reactions
D-Glucuronolactone <=> D-Glucarate. D-Glucuronolactone + NAD+ + 2 H2O <=> D-Glucarate + NADH + H+ (R02957, EC 1.2.1.3). Catalysed by aldehyde dehydrogenase (NAD+): KKY_26.
5-Dehydro-4-deoxy-D-glucarate <=> 2,5-Dioxopentanoate. 5-Dehydro-4-deoxy-D-glucarate <=> 2,5-Dioxopentanoate + H2O + CO2 (R02279, EC 4.2.1.41). Catalysed by 5-dehydro-4-deoxyglucarate dehydratase: KKY_3041.
2,5-Dioxopentanoate <=> 2-Oxoglutarate. 2,5-Dioxopentanoate + NADP+ + H2O <=> 2-Oxoglutarate + NADPH + H+ (R00264, EC 1.2.1.26, 1.2.1.3). Catalysed by aldehyde dehydrogenase (NAD+): KKY_26; 2,5-dioxopentanoate dehydrogenase: KKY_1058, KKY_3019.
D-Galacturonate => D-Galactaro-1,5-lactone. D-Galacturonate + NAD+ <=> D-Galactaro-1,5-lactone + NADH + H+ (R10841, EC 1.1.1.203). Catalysed by uronate dehydrogenase: KKY_3043, KKY_3800.
D-Galactaro-1,5-lactone <=> D-Galactaro-1,4-lactone (R10846, EC 5.4.1.4). Catalysed by D-galactarolactone isomerase: KKY_3039.
D-Galactaro-1,4-lactone <=> 5-Dehydro-4-deoxy-D-glucarate (R10847, EC 5.5.1.27). Catalysed by D-galactarolactone cycloisomerase: KKY_3040.
L-Arabinonate <=> 2-Dehydro-3-deoxy-L-arabinonate. L-Arabinonate <=> 2-Dehydro-3-deoxy-L-arabinonate + H2O (R02522, EC 4.2.1.25). Catalysed by L-arabonate dehydrase: KKY_219.

## Modules complete in this genome
UDP-GlcA/GalA biosynthesis, UDP-Glc => UDP-GlcA => UDP-GalA (M00999)
